# Polyketide sugar unit biosynthesis - Streptomyces pactum
KEGG pathway spac00523
Organism: Streptomyces pactum (Prokaryotes > Bacteria > Actinomycetota > Streptomyces)
Projected from a reference pathway through KEGG orthologs, so not all of it need apply to this organism.
Class: Metabolism > Metabolism of terpenoids and polyketides

[dTDP-L-olivose biosynthesis (module M00801, partly present)]
(1) dTDP-4-oxo-6-deoxy-D-glucose => dTDP-3,4-dioxo-2,6-dideoxy-D-glucose. dTDP-4-oxo-6-deoxy-D-glucose <=> dTDP-3,4-dioxo-2,6-dideoxy-D-glucose + H2O (R05518, EC 4.2.1.159). Catalysed by dTDP-4-dehydro-6-deoxy-alpha-D-glucopyranose 2,3-dehydratase: B1H29_00715, B1H29_36345.
(2) dTDP-3,4-dioxo-2,6-dideoxy-D-glucose => dTDP-4-oxo-2,6-dideoxy-D-glucose. dTDP-3,4-dioxo-2,6-dideoxy-D-glucose + NADPH + H+ <=> dTDP-4-oxo-2,6-dideoxy-D-glucose + NADP+ (R05526, EC 1.1.1.384). Catalysed by dTDP-3,4-didehydro-2,6-dideoxy-alpha-D-glucose 3-reductase: B1H29_00610, B1H29_36450.
(3) dTDP-4-oxo-2,6-dideoxy-D-glucose => dTDP-4-oxo-2,6-dideoxy-L-mannose. Reaction R08597. No gene is listed for this step.
(4) dTDP-4-oxo-2,6-dideoxy-L-mannose => dTDP-L-olivose. Reaction R06434. No gene is listed for this step.

[dTDP-L-Rha biosynthesis, Glc-1P => dTDP-L-Rha (module M00793, partly present)]
(1) D-Glucose 1-phosphate => dTDP-glucose. dTTP + D-Glucose 1-phosphate <=> Diphosphate + dTDP-glucose (R02328, EC 2.7.7.24). Catalysed by glucose-1-phosphate thymidylyltransferase: B1H29_00605, B1H29_04370, B1H29_36455.
(2) dTDP-glucose => dTDP-4-oxo-6-deoxy-D-glucose. dTDP-glucose <=> dTDP-4-oxo-6-deoxy-D-glucose + H2O (R06513, EC 4.2.1.46). Catalysed by dTDP-glucose 4,6-dehydratase: B1H29_00710, B1H29_03180, B1H29_04365, B1H29_07495, B1H29_34105, B1H29_36350.
(3) dTDP-4-oxo-6-deoxy-D-glucose => dTDP-4-dehydro-beta-L-rhamnose. Reaction R06514. No gene is listed for this step.
(4) dTDP-4-dehydro-beta-L-rhamnose => dTDP-L-rhamnose. Reaction R02777. No gene is listed for this step.

[Further reactions]
- dTDP-3-methyl-4-oxo-2,6-dideoxy-D-glucose <=> dTDP-3-methyl-4-oxo-2,6-dideoxy-L-allose (R08934, EC 5.1.3.-). Catalysed by NDP-hexose 5-epimerase: B1H29_00615, B1H29_36445.
- dTDP-6-deoxy-beta-L-talose <=> dTDP-L-rhamnose (R10279, EC 5.1.3.25). Catalysed by dTDP-L-rhamnose 4-epimerase: B1H29_17815.

[Compounds on the reference map, across all species]
D-Glucose 1-phosphate; dTDP-4-dehydro-beta-L-rhamnose; dTDP-glucose; dTDP-6-deoxy-beta-L-talose; dTDP-L-rhamnose; dTDP-4-amino-4,6-dideoxy-D-glucose; dTDP-D-glucuronate; dTDP-3,4-dioxo-2,6-dideoxy-D-glucose; dTDP-D-fucose; dTDP-4-dimethylamino-4,6-dideoxy-5-C-methyl-D-allose; dTDP-4-oxo-5-C-methyl-L-rhamnose; dTDP-4-amino-4,6-dideoxy-5-C-methyl-D-allose; dTDP-4-oxo-6-deoxy-D-glucose; dTDP-3-oxo-6-deoxy-D-glucose; dTDP-3-oxo-4,6-dideoxy-D-glucose; dTDP-3-amino-3,4,6-trideoxy-D-glucose; dTDP-D-desosamine; dTDP-6-deoxy-D-allose; dTDP-3-methyl-4-oxo-2,6-dideoxy-L-allose; dTDP-L-mycarose; Maltol; dTDP-L-megosamine; dTDP-L-olivose; dTDP-L-oleandrose; dTDP-4-oxo-2,6-dideoxy-D-glucose; dTDP-3-amino-3,6-dideoxy-D-glucose; dTDP-4-oxo-6-deoxy-D-allose; dTDP-4-oxo-2,6-dideoxy-L-mannose; dTDP-4-oxo-2,6-dideoxy-D-allose; dTDP-D-mycaminose; dTDP-3-amino-2,3,6-trideoxy-4-keto-D-glucose; dTDP-5-dimethyl-L-lyxose; dTDP-3-oxo-2,6-dideoxy-D-glucose; dTDP-2,6-dideoxy-D-kanosamine; dTDP-D-angolosamine; dTDP-4-oxo-2,3,6-trideoxy-D-glucose; dTDP-4-amino-2,3,4,6-tetradeoxy-D-glucose; dTDP-D-forosamine; dTDP-3-methyl-4-oxo-2,6-dideoxy-D-glucose; dTDP-3-amino-3,6-dideoxy-alpha-D-galactopyranose; dTDP-3-dimethylamino-3,6-dideoxy-alpha-D-galactopyranose; dTDP-3-dehydro-6-deoxy-alpha-D-galactopyranose; dTDP-3-acetamido-3,6-dideoxy-alpha-D-galactopyranose; dTDP-alpha-D-fucofuranose; dTDP-3-O-methyl-4-oxo-2,6-dideoxy-L-mannose; dTDP-3-N,N-dimethylamino-2,3,6-trideoxy-4-keto-D-glucose; dTDP-3-N,N-dimethylamino-4-oxo-2,3,6-trideoxy-L-allose; dTDP-4-hydroxyamino-4,6-dideoxy-alpha-D-glucose; dTDP-4-deoxy-4-thio-alpha-D-digitoxose; dTDP-3-O-methyl-beta-L-rhamnose; dTDP-4-oxo-alpha-D-xylose; dTDP-4-oxo-2-deoxy-alpha-D-pentos-2-ene; dTDP-4-oxo-2-deoxy-beta-L-xylose; dTDP-4-amino-2,4-dideoxy-beta-L-xylose; dTDP-4-methylamino-2,4-dideoxy-beta-L-xylose; dTDP-4-ethylamino-3-O-methyl-2,4-dideoxy-L-threo-pentopyranose; dTDP-3-methyl-4-oxo-alpha-D-ribopyranose; dTDP-madurosamine

[Related pathways]
- Novobiocin biosynthesis; Amino sugar and nucleotide sugar metabolism; Streptomycin biosynthesis; Biosynthesis of enediyne antibiotics
